A KEGG organism pathway
Organism: Endozoicomonas montiporae (Prokaryotes > Bacteria > other Gammaproteobacteria > Endozoicomonas)
Derived from the reference map by orthology, which does not show that the pathway is active here.

Reactions
* trans-3-Chloro-2-propene-1-ol => trans-3-Chloroallyl aldehyde. trans-3-Chloro-2-propene-1-ol + NAD+ <=> trans-3-Chloroallyl aldehyde + NADH + H+ (R05233, EC 1.1.1.1). Catalysed by S-(hydroxymethyl)glutathione dehydrogenase / alcohol dehydrogenase: frmA (EZMO1_0269); acetaldehyde dehydrogenase / alcohol dehydrogenase: adhE (EZMO1_3636); alcohol dehydrogenase, propanol-preferring: adh1 (EZMO1_0271); alcohol dehydrogenase: adh2 (EZMO1_0374).
* cis-3-Chloro-2-propene-1-ol => cis-3-Chloroallyl aldehyde. cis-3-Chloro-2-propene-1-ol + NAD+ <=> cis-3-Chloroallyl aldehyde + NADH + H+ (R05234, EC 1.1.1.1). Catalysed by S-(hydroxymethyl)glutathione dehydrogenase / alcohol dehydrogenase: frmA; acetaldehyde dehydrogenase / alcohol dehydrogenase: adhE; alcohol dehydrogenase, propanol-preferring: adh1; alcohol dehydrogenase: adh2.

This pathway is Chloroalkane and chloroalkene degradation - Endozoicomonas montiporae.
KEGG pathway emp00625
Class: Metabolism > Xenobiotics biodegradation and metabolism
